[NiFe] hydrogenase maturation in Pyrolobus fumarii 1A

Class: Protein modification. Proteins placed by automatic annotation (unreviewed entries).

Member. Genes: Pyrfu_1767 (G0ECQ1)
  C-terminal L-cysteinyl-[HypE protein] + carbamoyl phosphate + ATP + H2O = C-terminal S-carboxamide-L-cysteinyl-[HypE protein] + AMP + phosphate + diphosphate + H(+) [RHEA:55636]
